pyruvate fermentation to ethanol I

Organism: Listeria monocytogenes 10403S
Source: 10403s_RastCyc 1.0.2.1
This pathway was predicted computationally in this organism.

Reactions in order:
1. pyruvate + coenzyme A => formate + acetyl-CoA (EC 2.3.1.54; PYRUVFORMLY-RXN)
   enzyme: FIG003971: Pyruvate formate-lyase (EC 2.3.1.54), encoded by LMRG_00858, LMRG_01064
2. H+ + NADH + acetyl-CoA <=> NAD+ + coenzyme A + acetaldehyde (EC 1.2.1.10; ACETALD-DEHYDROG-RXN)
   enzyme: Acetaldehyde dehydrogenase, encoded by lap (LMRG_01332); evidence: experimental, PMID 20507888
3. acetaldehyde + NADH + H+ <=> ethanol + NAD+ (EC 1.1.1.1; ALCOHOL-DEHYDROG-RXN)
   enzyme: FIG033980: Alcohol dehydrogenase (EC 1.1.1.1), encoded by LMRG_00617, LMRG_00461
   enzyme: Alcohol dehydrogenase, encoded by lap (LMRG_01332); evidence: experimental, PMID 20507888

Genes (6): LMRG_00858, LMRG_01064, lap, LMRG_00617, LMRG_00461, LMRG_02695

Identifier: PWY-5480
Pathway class: Pyruvate Fermentation
Part of: superpathway of N-acetylneuraminate degradation
Linked pathways: pyruvate -> glycolysis I
Evidence: computational
